Glycine biosynthesis in Gracilibacillus ureilyticus

Class: Amino-acid biosynthesis. Proteins placed by automatic annotation (unreviewed entries).

Sub-pathway: glycine from L-serine
Step 1 of 1: glycine hydroxymethyltransferase (EC 2.1.2.1). Genes: glyA (SAMN04487944_1332, A0A1H9W221)
  (6R)-5,10-methylene-5,6,7,8-tetrahydrofolate + glycine + H2O = (6S)-5,6,7,8-tetrahydrofolate + L-serine [RHEA:15481]
